Riboflavin/FAD biosynthesis in Roseimicrobium ORNL1

Genome GCF_011044495.1 (Verrucomicrobiota); 8 of 12 orthologous groups present.

- ribA, GTP cyclohydrolase II (COG0807; EC 3.5.4.25): G5S37_RS14445 (WP_165205102.1, 404 aa)
  GTP + 4 H2O = 2,5-diamino-6-hydroxy-4-(5-phosphoribosylamino)-pyrimidine + formate + 2 phosphate + 3 H(+)
- ArfB, 2-amino-5-formylamino-6-ribosylaminopyrimidin-4-one 5'-monophosphate deformylase (COG1402; EC 3.5.1.102): G5S37_RS04070 (WP_165201105.1, 259 aa)
  2-amino-5-formylamino-6-(5-phospho-D-ribosylamino)pyrimidin-4(3H)-one + H2O = 2,5-diamino-6-(1-D-ribosylamino)pyrimidin-4(3H)-one 5'-phosphate + formate + H(+)
- RibD1, Diaminohydroxyphosphoribosylaminopyrimidine deaminase (COG0117; EC 3.5.4.26): G5S37_RS28090 (WP_165208963.1, 346 aa)
  2,5-diamino-6-hydroxy-4-(5-phosphoribosylamino)-pyrimidine + H2O + H(+) = 5-amino-6-(5-phospho-D-ribosylamino)uracil + NH4(+)
- RibD2, 5-amino-6-(5-phosphoribosylamino)uracil reductase (COG1985; EC 1.1.1.193): G5S37_RS28090 (WP_165208963.1, 346 aa)
  5-amino-6-(5-phospho-D-ribitylamino)uracil + NADP(+) = 5-amino-6-(5-phospho-D-ribosylamino)uracil + NADPH + H(+)
- RibB, 3,4-dihydroxy-2-butanone 4-phosphate synthase (COG0108; EC 4.1.99.12): G5S37_RS14445 (WP_165205102.1, 404 aa)
  D-ribulose 5-phosphate = (2S)-2-hydroxy-3-oxobutyl phosphate + formate + H(+)
- RibE, 6,7-dimethyl-8-ribityllumazine synthase (COG0054; EC 2.5.1.78): G5S37_RS14450 (WP_165205103.1, 166 aa)
  (2S)-2-hydroxy-3-oxobutyl phosphate + 5-amino-6-(D-ribitylamino)uracil = 6,7-dimethyl-8-(1-D-ribityl)lumazine + phosphate + 2 H2O + H(+)
- RibC, Riboflavin synthase (COG0307; EC 2.5.1.9): G5S37_RS30045 (WP_240914750.1, 244 aa)
  2 6,7-dimethyl-8-(1-D-ribityl)lumazine + H(+) = 5-amino-6-(D-ribitylamino)uracil + riboflavin
- RibF1, FAD synthase (COG0196; EC 2.7.7.2): G5S37_RS16495 (WP_165205559.1, 317 aa)
  FMN + ATP + H(+) = FAD + diphosphate
Not found in this genome: gch3 (COG2429), RibCA (COG1731), RifK (COG1339), RibL (COG0615)
